Organism: Bifidobacterium margollesii. Proteins placed by automatic annotation (unreviewed entries).

Other members. Genes: Uis1B_2143 (A0A2N5J752), Uis1B_1634 (A0A2N5J8E3)

Pathway: phospholipid metabolism (lipid metabolism) in Bifidobacterium margollesii.
